AGORA2 Anaerostipes hadrus ERR1022423: genome-scale metabolic model of Anaerostipes hadrus ERR1022423 (version 2.01)
AGORA2 reconstructs the metabolism of human-associated microbes: drafts from KBase/ModelSEED refined with the DEMETER pipeline (Heinken et al. 2023, PMID 36658342).

The model has 1047 reactions, 978 metabolites and 750 genes. Metabolites by compartment: cytosol 877, extracellular space 101.

Subsystems (reactions, genes):
- Glycerophospholipid metabolism: 166, 24
- Exchange/demand reaction: 112, 115
- Transport, extracellular: 111, 122
- Fatty acid synthesis: 88, 6
- Cell wall biosynthesis: 39, 23
- Nucleotide interconversion: 37, 29
- Glycolysis/gluconeogenesis: 31, 46
- Valine, leucine, and isoleucine metabolism: 23, 18
- Folate metabolism: 20, 12
- Methionine and cysteine metabolism: 19, 18
- Pyruvate metabolism: 18, 44
- Peptide metabolism: 18, 3
- Ubiquinone and other terpenoid-quinone biosynthesis: 15, 1
- NAD metabolism: 15, 10
- Pentose phosphate pathway: 15, 26
- Citric acid cycle: 14, 13
- Terpenoid backbone biosynthesis: 14, 10
- Butanoate metabolism: 12, 3
- Arginine and proline metabolism: 12, 14
- Pyrimidine synthesis: 12, 19
- Purine synthesis: 11, 9
- Aminosugar metabolism: 11, 10
- Starch and sucrose metabolism: 11, 13
- Glycine, serine, alanine, and threonine metabolism: 11, 18
- Histidine metabolism: 11, 11
- Phenylalanine metabolism: 11, 14
- Tryptophan metabolism: 10, 9
- CoA synthesis: 10, 9
- Fructose and mannose metabolism: 10, 22
- Vitamin B2 metabolism: 9, 10
- Purine catabolism: 8, 6
- Fatty acid oxidation: 8, 4
- Alanine and aspartate metabolism: 8, 9
- Thiamine metabolism: 8, 12
- Glyoxylate and dicarboxylate metabolism: 8, 6
- Vitamin B6 metabolism: 7, 6
- Galactose metabolism: 7, 11
- Vitamin B12 metabolism: 7, 1
- Pyrimidine catabolism: 7, 5
- Glutamate metabolism: 6, 9
- Pentose and glucuronate interconversions: 6, 9
- Reactions with no subsystem: 6, 12
- Lysine metabolism: 5, 4
- Urea cycle: 5, 4
- Beta-alanine metabolism: 4, 2
- Heme synthesis: 4, 4
- Cholesterol metabolism: 4, 4
- Plant polysaccharide degradation: 4, 4
- Unassigned: 4, 4
- Biotin metabolism: 3, 8
- Sulfur metabolism: 3, 5
- Propanoate metabolism: 3, 8
- Tyrosine metabolism: 3, 5
- Methane metabolism: 2, 4
- Glutathione metabolism: 2, 3
- Nucleotide sugar metabolism: 2, 2
- Lipopolysaccharide biosynthesis: 2, 2
- tRNA Charging: 2, 2
- Nucleotide salvage pathway: 2, 1
- Phosphonate and phosphinate metabolism: 1, 1
- Ascorbate and aldarate metabolism: 1, 1
- Benzoate degradation: 1, 3
- Tetrahydrobiopterin metabolism: 1, 1
- Miscellaneous: 1, 1
- Inositol phosphate metabolism: 1, 1
- Squalene and cholesterol synthesis: 1, 1
- Aminophosphonate metabolism: 1, 1
- Oxidative phosphorylation: 1, 1
- Selenoamino acid metabolism: 1, 1
- ROS detoxification: 1, 1